Alternate Carbon Metabolism in Ilyobacter polytropus DSM 2926
Subsystem of EMBL GEMs Ilyobacter polytropus DSM 2926, a genome-scale metabolic model of Ilyobacter polytropus DSM 2926. It holds 83 reactions and 78 genes.
The model file names no subsystems; reactions are grouped by the subsystem or pathway that their identifiers have in BiGG, VMH, KEGG or MetaCyc, so a group may be only a fragment of its pathway.

- (S)-Propane-1,2-diol [extracellular space] <-> (S)-Propane-1,2-diol [cytosol]. S-Propane-1,2-diol facilitated transport, encoded by WP_013388780.1.
- H+ + L-Lactaldehyde + NADH <-> (S)-Propane-1,2-diol + NAD+ in the cytosol. Lacaldehyde reductase (S-propane-1,2-diol forming) (EC 1.1.1.77), encoded by WP_013386516.1 or WP_013386929.1.
- (S)-Propane-1,2-diol -> H2O + Propanal in the cytosol. Propanediol dehydratase (EC 4.2.1.28), encoded by WP_013387742.1 and WP_013388767.1 and WP_041921194.1.
- H2O + Propanal + Ferredoxin (oxidized form 4:2) -> 3 H+ + Propionate (n-C3:0) + Ferredoxin (reduced form 4:2) in the cytosol. Propanal:ferredoxin oxidoreductase, encoded by WP_013387757.1.
- Butanal + H2O + Ferredoxin (oxidized form 4:2) <-> Butyrate (n-C4:0) + 3 H+ + Ferredoxin (reduced form 4:2) in the cytosol. Butyraldehyde:ferredoxin oxidoreductase, encoded by WP_013387757.1.
- Acetyl-CoA + Butyrate (n-C4:0) -> Acetate + Butanoyl-CoA in the cytosol. Acetyl-CoA:butyrate-CoA transferase (EC 2.8.3.8), encoded by WP_013388540.1 and WP_013388541.1.
- 2-Oxobutanoate + CoA + Ferredoxin (oxidized form 4:2) <-> CO2 + H+ + Propanoyl-CoA + Ferredoxin (reduced form 4:2) in the cytosol. Pyruvate synthase, encoded by WP_013386486.1 and WP_013386487.1 and WP_013386488.1 and WP_013386489.1.
- 4-Methyl-2-oxopentanoate + CoA + Ferredoxin (oxidized form 4:2) <-> CO2 + H+ + Isovaleryl-CoA + Ferredoxin (reduced form 4:2) in the cytosol. 4-methyl-2-oxopentaoate dehydrogenase (ferredoxin), encoded by WP_013386486.1 and WP_013386487.1 and WP_013386488.1 and WP_013386489.1.
- 3-Methyl-2-oxobutanoate + CoA + Ferredoxin (oxidized form 4:2) <-> CO2 + H+ + Isobutyryl-CoA + Ferredoxin (reduced form 4:2) in the cytosol. 3-methyl-2-oxobutanoate dehydrogenase (ferredoxin), encoded by WP_013386486.1 and WP_013386487.1 and WP_013386488.1 and WP_013386489.1.
- (S)-3-Methyl-2-oxopentanoate + CoA + Ferredoxin (oxidized form 4:2) <-> CO2 + H+ + 2-Methylbutanoyl-CoA + Ferredoxin (reduced form 4:2) in the cytosol. 3-methyl-2-oxopentanoate dehydrogenase (ferredoxin), encoded by WP_013386486.1 and WP_013386487.1 and WP_013386488.1 and WP_013386489.1.
- H2O + Oxaloacetate + Propanoyl-CoA -> 2-Methylcitrate + CoA + H+ in the cytosol. 2-methylcitrate synthase (EC 2.3.3.5), encoded by WP_013389210.1.
- 2-Methylcitrate -> Cis-2-Methylaconitate + H2O in the cytosol. 2-methylcitrate dehydratase (EC 4.2.1.79), no gene assigned.
- Cis-2-Methylaconitate + H2O <-> Methylisocitrate in the cytosol. 2-methylisocitrate dehydratase (EC 4.2.1.99), encoded by WP_013386747.1.
- Methylisocitrate <-> Pyruvate + Succinate in the cytosol. Methylisocitrate lyase (EC 4.1.3.30), no gene assigned.
- Propanoyl-CoA + Succinate -> Propionate (n-C3:0) + Succinyl-CoA in the cytosol. Propanoyl-CoA: succinate CoA-transferase (EC 2.8.3.1), encoded by WP_013389139.1.
- ATP + CoA + Propionate (n-C3:0) -> ADP + Phosphate + Propanoyl-CoA in the cytosol. Acetate-CoA ligase (ADP-forming) (EC 6.2.1.13), no gene assigned.
- Phosphate + Propanoyl-CoA -> CoA + Propanoyl phosphate in the cytosol. Phosphate acetyltransferase (EC 2.3.1.8), encoded by WP_013386999.1.
- ADP + Propanoyl phosphate <-> ATP + Propionate (n-C3:0) in the cytosol. Propionate kinase (EC 2.7.2.15), encoded by WP_013387000.1.
- Succinyl-CoA -> (R)-Methylmalonyl-CoA in the cytosol. Methylmalonyl-CoA mutase (EC 5.4.99.2), encoded by WP_013389137.1 and WP_013389138.1.
- (R)-Methylmalonyl-CoA <-> (S)-Methylmalonyl-CoA in the cytosol. Methylmalonyl-CoA epimerase (EC 5.1.99.1), encoded by WP_013389135.1.
- H+ + (S)-Methylmalonyl-CoA -> CO2 + Propanoyl-CoA in the cytosol. Methylmalonyl-CoA decarboxylase (EC 4.1.1.9), no gene assigned.
- 5-Dehydro-D-gluconate + H+ + NADPH <-> D-Gluconate + NADP+ in the cytosol. 5-dehydro-D-gluconate reductase (EC 1.1.1.69), encoded by WP_013386519.1.
- D-Ribulose 5-phosphate <-> D-Arabinose 5-phosphate in the cytosol. Arabinose-5-phosphate isomerase (EC 5.3.1.13), encoded by WP_013387988.1.
- Acetoacetate + Acetyl-CoA -> Acetoacetyl-CoA + Acetate in the cytosol. Acetyl-CoA:acetoacetyl-CoA transferase (EC 2.8.3.8), encoded by WP_013388540.1 and WP_013388541.1.
- N-acetylmuramate 6-phosphate + H2O -> N-Acetyl-D-glucosamine 6-phosphate + D-Lactate in the cytosol. N-acetylmuramate 6-phosphate hydrolase (EC 4.2.1.126), no gene assigned.
- Methanol + NAD+ <-> Formaldehyde + H+ + NADH in the cytosol. Alcohol dehydrogenase (methanol) (EC 1.1.1.244), encoded by WP_013386516.1.
- D-Glyceraldehyde + H+ + NADH <-> Glycerol + NAD+ in the cytosol. Alcohol dehydrogenase (glycerol) (EC 1.1.1.72), encoded by WP_013386962.1.
- Glycerol + NAD+ -> Dihydroxyacetone + H+ + NADH in the cytosol. Glycerol dehydrogenase (EC 1.1.1.6), encoded by WP_013387526.1.
- Dihydroxyacetone + Phosphoenolpyruvate -> Dihydroxyacetone phosphate + Pyruvate in the cytosol. Dihydroxyacetone phosphotransferase (EC 2.7.1.121), encoded by WP_013387198.1 and WP_013387199.1 and WP_013387305.1 and WP_013387306.1 and WP_013387307.1.
- Glycerol 3-phosphate + NADP+ <-> Dihydroxyacetone phosphate + H+ + NADPH in the cytosol. Glycerol-3-phosphate dehydrogenase (NADP) (EC 1.1.1.94), encoded by WP_013387723.1.
- D-Tagatose 1,6-biphosphate <-> Dihydroxyacetone phosphate + Glyceraldehyde 3-phosphate in the cytosol. Tagatose-bisphosphate aldolase (EC 4.1.2.40), no gene assigned.
- ATP + Glycerol -> ADP + Glycerol 3-phosphate + H+ in the cytosol. Glycerol kinase (EC 2.7.1.30), encoded by WP_013388179.1.
- Glycerol 3-phosphate + H2O -> Glycerol + Phosphate in the cytosol. Glycerol-3-phosphatase (EC 3.1.3.21), encoded by WP_013387313.1.
- NAD+ + Butanol <-> Butanal + H+ + NADH in the cytosol. Alcohol dehydrogenase (butanol) (EC 1.1.1, 1.1.1.-), encoded by WP_013386516.1 or WP_013386962.1 or WP_013387678.1.
- D-Altronate -> 2-Dehydro-3-deoxy-D-gluconate + H2O in the cytosol. Altronate hydrolase (EC 4.2.1.7), encoded by WP_013386533.1 or WP_013386534.1.
- 2-Dehydro-3-deoxy-D-gluconate + ATP -> 2-Dehydro-3-deoxy-D-gluconate 6-phosphate + ADP + H+ in the cytosol. 2-dehydro-3-deoxygluconokinase (EC 2.7.1.45), encoded by WP_013388586.1.
- D Arabinose <-> D-Ribulose in the cytosol. L-fucose isomerase (EC 5.3.1.3), encoded by WP_013386815.1.
- H2O + Cyclic diguanosine monophosphate -> H+ + 5-Phosphoguanylyl(3->5)guanosine in the cytosol. 3,5-cyclic-nucleotide phosphodiesterase, encoded by WP_013388049.1 or WP_013388650.1 or WP_013388685.1 or WP_013388731.1 or WP_013388733.1 or WP_013388812.1.
- Cytidine + H2O -> Cytosine + D-Ribose in the cytosol. Cytidine hydrolase (EC 3.2.2.8), encoded by WP_013387519.1.
- ATP + D-Ribose -> ADP + H+ + Alpha-D-Ribose 5-phosphate in the cytosol. Ribokinase (EC 2.7.1.15), encoded by WP_013386785.1 or WP_013389075.1.
- Alpha-D-Ribose 1-phosphate <-> Alpha-D-Ribose 5-phosphate in the cytosol. Phosphopentomutase (EC 5.4.2, 5.4.2.2, 5.4.2.7), encoded by WP_013387908.1.
- H2O + Alpha-D-Ribose 5-phosphate -> Phosphate + D-Ribose in the cytosol. Ribose 5-phosphate phosphatase, encoded by WP_013387313.1.
- Diacetylchitobiose-6-phosphate + H2O -> N-Acetyl-D-glucosamine + N-Acetyl-D-glucosamine 6-phosphate in the cytosol. Diacetylchitobiose-6-phosphate hydrolase, no gene assigned.
- 2,4-Dihydroxyhept-2-enedioate -> Pyruvate + Succinic semialdehyde in the cytosol. 2,4-dihydroxyhept-2-ene-1,7-dioic acid aldolase (EC 4.1.2.52), no gene assigned.
- ATP + Deoxyribose -> 2-Deoxy-D-ribose 5-phosphate + ADP + H+ in the cytosol. Deoxyribokinase (EC 2.7.1.15), encoded by WP_013389075.1.
- 2-Deoxy-D-ribose 5-phosphate -> Acetaldehyde + Glyceraldehyde 3-phosphate in the cytosol. Deoxyribose-phosphate aldolase (EC 4.1.2.4), encoded by WP_013387909.1.
- Acetaldehyde + H2O + Ferredoxin (oxidized form 4:2) -> Acetate + 3 H+ + Ferredoxin (reduced form 4:2) in the cytosol. Acetaldehyde:ferredoxin oxidoreductase, encoded by WP_013387757.1.
- 2-Deoxy-D-ribose 1-phosphate <-> 2-Deoxy-D-ribose 5-phosphate in the cytosol. Phosphopentomutase 2 (deoxyribose) (EC 5.4.2.7), encoded by WP_013387908.1.
- H2O + Sucrose 6-phosphate -> D-Fructose + D-Glucose 6-phosphate in the cytosol. Beta-fructofuranosidase (EC 3.2.1.26), encoded by WP_013386969.1 or WP_013388693.1.
- ATP + D-Fructose -> ADP + D-Fructose 6-phosphate + H+ in the cytosol. Hexokinase (D-fructose:ATP) (EC 2.7.1.4), encoded by WP_013388694.1.
- D-Fructose 6-phosphate + H2O -> D-Fructose + Phosphate in the cytosol. D-fructose 6-phosphate phosphatase, encoded by WP_013387313.1.
- D-Mannitol 1-phosphate + NAD+ <-> D-Fructose 6-phosphate + H+ + NADH in the cytosol. Mannitol-1-phosphate 5-dehydrogenase (EC 1.1.1.17), encoded by WP_013387702.1.
- D-Mannose 6-phosphate <-> D-Fructose 6-phosphate in the cytosol. Mannose-6-phosphate isomerase (EC 5.3.1.8), encoded by WP_013387205.1 or WP_041921446.1.
- D-Glucose 1-phosphate <-> D-Glucose 6-phosphate in the cytosol. Phosphoglucomutase (EC 5.4.2.5), encoded by WP_013386658.1 or WP_013387963.1.
- ATP + D-Fructose 1-phosphate -> ADP + D-Fructose 1,6-bisphosphate + H+ in the cytosol. Fructose-1-phosphate kinase (EC 2.7.1.56), encoded by WP_013387196.1.
- D-Glucosamine 6-phosphate + H2O -> D-Fructose 6-phosphate + Ammonium in the cytosol. Glucosamine-6-phosphate deaminase (EC 3.5.99.6), encoded by WP_013387736.1.
- Galactitol 1-phosphate + NAD+ <-> H+ + NADH + D-Tagatose 6-phosphate in the cytosol. Galactitol-1-phosphate dehydrogenase (EC 1.1.1.251, 1.1.1.), no gene assigned.
- ATP + D-Tagatose 6-phosphate -> ADP + H+ + D-Tagatose 1,6-biphosphate in the cytosol. Phosphofructokinase (EC 2.7.1.56), encoded by WP_013387449.1 or WP_013388433.1.
- D-Galacturonate <-> D-Tagaturonate in the cytosol. Glucuronate isomerase (D-galacturonate) (EC 5.3.1.12), no gene assigned.
- D-Altronate + NAD+ <-> H+ + NADH + D-Tagaturonate in the cytosol. Tagaturonate reductase (EC 1.1.1.58), no gene assigned.
- H+ + Hydroxypyruvate + NADH -> (R)-Glycerate + NAD+ in the cytosol. Hydroxypyruvate reductase (NADH) (EC 1.1.1.81), encoded by WP_013387025.1 or WP_013388528.1 or WP_083789097.1.
- 2-Hydroxy-3-oxopropanoate + H+ + NADH <-> (R)-Glycerate + NAD+ in the cytosol. Tartronate semialdehyde reductase (EC 1.1.1.60), encoded by WP_013386576.1.
- Acetyl-CoA + Hexanoate (n-C6:0) -> Acetate + Hexanoyl-CoA (n-C6:0CoA) in the cytosol. Acetyl-CoA:hexanoate-CoA transferase (EC 2.8.3.8), encoded by WP_013388540.1 and WP_013388541.1.
- Myo-Inositol + NADP+ <-> H+ + NADPH + 2-Inosose in the cytosol. Ketoinositol reductase, encoded by WP_013388551.1.
- D-Malate + NAD+ -> CO2 + NADH + Pyruvate in the cytosol. Malate decarboxylating oxidoreductase (decarboxylating) (EC 1.1.1.83), encoded by WP_013389018.1.
- H2O + 2(alpha-D-Mannosyl-6-phosphate)-D-glycerate -> (R)-Glycerate + D-Mannose 6-phosphate in the cytosol. 2-O-alpha-mannosyl-6-phosphate-D-glycerate hydrolase (EC 3.2.1.170), encoded by WP_013387208.1.
- H2O + D-Mannose 6-phosphate -> D-Mannose + Phosphate in the cytosol. Mannose 6-phosphate phosphatase, encoded by WP_013387313.1.
- ATP + D-Mannose -> ADP + H+ + D-Mannose 6-phosphate in the cytosol. Hexokinase (D-mannose:ATP) (EC 2.7.1.7), no gene assigned.
- D-Mannose 1-phosphate <-> D-Mannose 6-phosphate in the cytosol. Phosphomannomutase (EC 5.4.2.8), encoded by WP_013386715.1.
- 2-Oxobutanoate + CoA -> Formate + Propanoyl-CoA in the cytosol. 2-Oxobutanoate formate lyase (EC 2.3.1.54), encoded by WP_013386612.1 or (WP_013386513.1 and WP_013386521.1) or (WP_013386612.1 and WP_013386613.1).
- 2-Phosphoglycolate + H2O -> Glycolate + Phosphate in the cytosol. Phosphoglycolate phosphatase (EC 3.1.3.18), encoded by WP_013388682.1 or WP_013389031.1.
- H2O + Sucrose -> D-Fructose + D-Glucose in the cytosol. Sucrose hydrolyzing enzyme (EC 3.2.1.48), encoded by WP_013386969.1 or WP_013388693.1.
- H2O + Trehalose -> 2 D-Glucose in the periplasm. Alpha,alpha-trehalase (periplasm) (EC 3.2.1.28), no gene assigned.
- UDPglucose <-> UDPgalactose in the cytosol. UDPglucose 4-epimerase (EC 5.1.3.2), encoded by WP_013387265.1 or WP_013388119.1.
- H2O + Uridine -> D-Ribose + Uracil in the cytosol. Uridine hydrolase (EC 3.2.2.3), encoded by WP_013387519.1.
- Maltose + Maltotriose -> D-Glucose + Maltotetraose in the cytosol. Amylomaltase (maltotriose) (EC 2.4.1.25), encoded by WP_013387863.1.
- Maltose + Maltotetraose -> D-Glucose + Maltopentaose in the cytosol. Amylomaltase (maltotetraose) (EC 2.4.1.25), encoded by WP_013387863.1.
- Maltose + Maltopentaose -> D-Glucose + Maltohexaose in the cytosol. Amylomaltase (maltopentaose) (EC 2.4.1.25), encoded by WP_013387863.1.
- Maltose + Maltohexaose -> D-Glucose + Maltoheptaose in the cytosol. Amylomaltase (maltohexaose) (EC 2.4.1.25), encoded by WP_013387863.1.
- Maltoheptaose + Phosphate <-> D-Glucose 1-phosphate + Maltohexaose in the cytosol. Maltodextrin phosphorylase (maltoheptaose) (EC 2.4.1.1), no gene assigned.
- Maltopentaose + Phosphate <-> D-Glucose 1-phosphate + Maltotetraose in the cytosol. Maltodextrin phosphorylase (maltopentaose) (EC 2.4.1.1), no gene assigned.
- Maltohexaose + Phosphate <-> D-Glucose 1-phosphate + Maltopentaose in the cytosol. Maltodextrin phosphorylase (maltohexaose) (EC 2.4.1.1), no gene assigned.
- H2O + Maltotetraose -> D-Glucose + Maltotriose in the cytosol. Maltodextrin glucosidase (maltotetraose), no gene assigned.